One subsystem of EMBL GEMs Sunxiuqinia dokdonensis DH1, a genome-scale metabolic model of Sunxiuqinia dokdonensis DH1: 30 reactions and 17 genes.
The model file names no subsystems; reactions are grouped by the subsystem or pathway that their identifiers have in BiGG, VMH, KEGG or MetaCyc, so a group may be only a fragment of its pathway.

1. L-alanyl-gamma-glutamate epimerase, EC 5.1.1.20
   L-alanine-D-glutamate ⇌ L-alanine-L-glutamate  (cytosol)
   Genes: WP_053179030.1

2. L-alanyl-gamma-L-glutamate peptidase, EC 3.4.13.18
   L-alanine-L-glutamate + H2O → L-Alanine + L-Glutamate  (cytosol)
   Genes: WP_053186560.1

3. Murein D,D-endopeptidase (murein5px4p) (periplasm)
   H2O + Two disacharide linked murein units, pentapeptide crosslinked tetrapeptide (A2pm->D-ala) (middle of chain) → Two linked disacharide pentapeptide and tetrapeptide murein units (uncrosslinked, middle of chain)  (periplasm)
   Genes: WP_082326588.1

4. Murein D,D-endopeptidase (murein4px4px4p) (periplasm)
   H2O + Three disacharide linked murein units (tetrapeptide crosslinked tetrapeptide (A2pm->D-ala) & tetrapeptide corsslinked tetrapeptide (A2pm->D-ala)) (middle of chain) → Three disacharide linked murein units (tetrapeptide crosslinked tetrapeptide (A2pm->D-ala), one uncrosslinked tetrapaptide) (middle of chain)  (periplasm)
   Genes: WP_082326588.1

5. Murein lytic transglycosylase (murein4px4p4p) (periplasm)
   Three disacharide linked murein units (tetrapeptide crosslinked tetrapeptide (A2pm->D-ala), one uncrosslinked tetrapaptide) (middle of chain) → N-Acetyl-D-glucosamine(anhydrous)N-Acetylmuramyl-tetrapeptide + Two disacharide linked murein units, tetrapeptide corsslinked tetrapeptide (A2pm->D-ala) (middle of chain)  (periplasm)
   Genes: WP_053179170.1 or WP_053180773.1

6. N-Acetyl-D-glucosamine(anhydrous)N-Acetylmuramyl-tetrapeptide amidase (periplasm)
   N-Acetyl-D-glucosamine(anhydrous)N-Acetylmuramyl-tetrapeptide + H2O → L-alanine-D-glutamate-meso-2,6-diaminoheptanedioate-D-alanine + N-Acetyl-D-glucosamine(anhydrous)N-Acetylmuramic acid  (periplasm)
   Genes: WP_053180476.1 or WP_053182255.1

7. Tetrapeptide L,D-carboxypeptidase (periplasm)
   L-alanine-D-glutamate-meso-2,6-diaminoheptanedioate-D-alanine + H2O → L-alanine-D-glutamate-meso-2,6-diaminoheptanedioate + D-Alanine  (periplasm)

8. Tripeptide (LalaDgluMdap) transport via ABC system (periplasm)
   ATP [cytosol] + H2O [cytosol] + L-alanine-D-glutamate-meso-2,6-diaminoheptanedioate [periplasm] → L-alanine-D-glutamate-meso-2,6-diaminoheptanedioate [cytosol] + ADP [cytosol] + H+ [cytosol] + Phosphate [cytosol]

9. UDP-N-acetylmuramate:L-alanyl-gamma-D-glutamyl-meso-diaminopimelate ligase
   L-alanine-D-glutamate-meso-2,6-diaminoheptanedioate + ATP + UDP-N-acetylmuramate → ADP + H+ + Phosphate + UDP-N-acetylmuramoyl-L-alanyl-D-gamma-glutamyl-meso-2,6-diaminopimelate  (cytosol)
   Genes: WP_053182932.1

10. GlcNAc-anhMurNAc transport in via proton symport (periplasm)
   N-Acetyl-D-glucosamine(anhydrous)N-Acetylmuramic acid [periplasm] + H+ [periplasm] → N-Acetyl-D-glucosamine(anhydrous)N-Acetylmuramic acid [cytosol] + H+ [cytosol]
   Genes: WP_053183114.1

11. N-Acetyl-D-glucosamine(anhydrous)N-Acetylmuramyl beta -1,4-N-acetylglucosaminidase
   N-Acetyl-D-glucosamine(anhydrous)N-Acetylmuramic acid + H2O → N-Acetyl-D-glucosamine + 1,6-anhydrous-N-Acetylmuramate  (cytosol)

12. N-acetylglucosamine kinase, EC 2.7.1.59
   N-Acetyl-D-glucosamine + ATP → N-Acetyl-D-glucosamine 6-phosphate + ADP + H+  (cytosol)

13. 1,6-anhydrous-N-Acetylmuramate kinase
   1,6-anhydrous-N-Acetylmuramate + ATP + H2O → N-acetylmuramate 6-phosphate + ADP + H+  (cytosol)

14. GlcNAc-anhMurNAc tetrapeptide transport in via proton symport (periplasm)
   N-Acetyl-D-glucosamine(anhydrous)N-Acetylmuramyl-tetrapeptide [periplasm] + H+ [periplasm] → N-Acetyl-D-glucosamine(anhydrous)N-Acetylmuramyl-tetrapeptide [cytosol] + H+ [cytosol]
   Genes: WP_053183114.1

15. N-Acetyl-D-glucosamine(anhydrous)N-Acetylmuramyl-tetrapeptide amidase
   N-Acetyl-D-glucosamine(anhydrous)N-Acetylmuramyl-tetrapeptide + H2O → L-alanine-D-glutamate-meso-2,6-diaminoheptanedioate-D-alanine + N-Acetyl-D-glucosamine(anhydrous)N-Acetylmuramic acid  (cytosol)
   Genes: WP_053180476.1 or WP_053182255.1

16. Tetrapeptide L,D-carboxypeptidase
   L-alanine-D-glutamate-meso-2,6-diaminoheptanedioate-D-alanine + H2O → L-alanine-D-glutamate-meso-2,6-diaminoheptanedioate + D-Alanine  (cytosol)
   Genes: WP_053184392.1

17. UDP-N-acetylmuramate:L-alanyl-gamma-D-glutamyl-meso-diaminopimelate-D-alanine ligase
   L-alanine-D-glutamate-meso-2,6-diaminoheptanedioate-D-alanine + ATP + UDP-N-acetylmuramate → ADP + H+ + Phosphate + UDP-N-acetylmuramoyl-L-alanyl-D-gamma-glutamyl-meso-2,6-diaminopimelate-D-alanine  (cytosol)
   Genes: WP_053182932.1

18. UDP-N-acetylmuramoyl-L-alanyl-D-gamma-glutamyl-meso-2,6-diaminopimelate-D-alanine L,D-carboxypeptidase
   H2O + UDP-N-acetylmuramoyl-L-alanyl-D-gamma-glutamyl-meso-2,6-diaminopimelate-D-alanine → D-Alanine + UDP-N-acetylmuramoyl-L-alanyl-D-gamma-glutamyl-meso-2,6-diaminopimelate  (cytosol)
   Genes: WP_053184392.1

19. N-Acetyl-D-glucosamine(anhydrous)N-Acetylmuramyl-tetrapeptide L,D-carboxypeptidase
   N-Acetyl-D-glucosamine(anhydrous)N-Acetylmuramyl-tetrapeptide + H2O → D-Alanine + N-Acetyl-D-glucosamine(anhydrous)N-Acetylmuramyl-tripeptide  (cytosol)
   Genes: WP_053184392.1

20. N-Acetyl-D-glucosamine(anhydrous)N-Acetylmuramyl-tripeptide amidase
   N-Acetyl-D-glucosamine(anhydrous)N-Acetylmuramyl-tripeptide + H2O → L-alanine-D-glutamate-meso-2,6-diaminoheptanedioate + N-Acetyl-D-glucosamine(anhydrous)N-Acetylmuramic acid  (cytosol)
   Genes: WP_053180476.1 or WP_053182255.1

21. N-Acetyl-D-glucosamine(anhydrous)N-Acetylmuramyl-tetrapeptide beta -1,4-N-acetylglucosaminidase
   N-Acetyl-D-glucosamine(anhydrous)N-Acetylmuramyl-tetrapeptide + H2O → N-Acetyl-D-glucosamine + 1,6-anhydrous-N-Acetylmuramyl-tetrapeptide  (cytosol)

22. Anhydrous-N-Acetylmuramyl-tetrapeptide amidase
   1,6-anhydrous-N-Acetylmuramyl-tetrapeptide + H2O → L-alanine-D-glutamate-meso-2,6-diaminoheptanedioate-D-alanine + 1,6-anhydrous-N-Acetylmuramate  (cytosol)
   Genes: WP_053180476.1 or WP_053182255.1

23. Anhydrous-N-Acetylmuramyl-tetrapeptide L,D-carboxypeptidase
   1,6-anhydrous-N-Acetylmuramyl-tetrapeptide + H2O → D-Alanine + 1,6-anhydrous-N-Acetylmuramyl-tripeptide  (cytosol)
   Genes: WP_053184392.1

24. Anhydrous-N-Acetylmuramyl-tripeptide amidase
   1,6-anhydrous-N-Acetylmuramyl-tripeptide + H2O → L-alanine-D-glutamate-meso-2,6-diaminoheptanedioate + 1,6-anhydrous-N-Acetylmuramate  (cytosol)
   Genes: WP_053180476.1 or WP_053182255.1

25. Murein D,D-endopeptidase (murein4px4p) (periplasm)
   H2O + Two disacharide linked murein units, tetrapeptide corsslinked tetrapeptide (A2pm->D-ala) (middle of chain) → Two linked disacharide tetrapeptide murein units (uncrosslinked, middle of chain)  (periplasm)
   Genes: WP_082326588.1

26. Murein lytic transglycosylase (murein4p4p) (periplasm)
   Two linked disacharide tetrapeptide murein units (uncrosslinked, middle of chain) → 2 N-Acetyl-D-glucosamine(anhydrous)N-Acetylmuramyl-tetrapeptide  (periplasm)
   Genes: WP_053179170.1 or WP_053180773.1

27. Murein L,D-endopeptidase (murein5px3p) (periplasm)
   H2O + Two disacharide linked murein units, pentapeptide corsslinked tripeptide (A2pm->A2pm) (middle of chain) → Two linked disacharide pentapeptide and tripeptide murein units (uncrosslinked, middle of chain)  (periplasm)
   Genes: WP_053180335.1 or WP_053181693.1 or WP_053182673.1 or WP_053184281.1 or WP_053184283.1 or WP_053188168.1 or WP_082326238.1

28. Murein lytic transglycosylase (murein4p3p) (periplasm)
   Two linked disacharide tetrapeptide and tripeptide murein units (uncrosslinked, middle of chain) → N-Acetyl-D-glucosamine(anhydrous)N-Acetylmuramyl-tripeptide + N-Acetyl-D-glucosamine(anhydrous)N-Acetylmuramyl-tetrapeptide  (periplasm)
   Genes: WP_053179170.1 or WP_053180773.1

29. GlcNAc-anhMurNAc tripeptide transport in via proton symport (periplasm)
   N-Acetyl-D-glucosamine(anhydrous)N-Acetylmuramyl-tripeptide [periplasm] + H+ [periplasm] → N-Acetyl-D-glucosamine(anhydrous)N-Acetylmuramyl-tripeptide [cytosol] + H+ [cytosol]
   Genes: WP_053183114.1

30. Murein lytic transglycosylase (murein3p3p) (periplasm)
   Two linked disacharide tripeptide murein units (uncrosslinked, middle of chain) → 2 N-Acetyl-D-glucosamine(anhydrous)N-Acetylmuramyl-tripeptide  (periplasm)
   Genes: WP_053179170.1 or WP_053180773.1

Genes: WP_053184392.1, WP_053180476.1, WP_053182255.1, WP_053183114.1, WP_053179030.1, WP_053186560.1, WP_082326588.1, WP_053180335.1, WP_053181693.1, WP_053182673.1, WP_053184281.1, WP_053184283.1, WP_053188168.1, WP_082326238.1, WP_053179170.1, WP_053180773.1, WP_053182932.1

Subsystem: Murein Recycling